methyl indole-3-acetate interconversion

Organism: Zea mays Oh7B
Source: MaizeGDB_E2P2_Oh7B E2P2 pathway table (computationally predicted pathway/genome database)

Identifier: PWY0A-6303
Synonyms: MeIAA interconversion; Methyl IAA biosynthesis; MeIAA biosynthesis
Pathway class: Auxin Biosynthesis
Linked pathways: (indol-3-yl)acetate -> indole-3-acetate biosynthesis II
Evidence in the reference record: experimental
References: PMID 16169896, 18467465, 19369216

Summary (from the reference record of this pathway):
Indole-3-acetic acid (IAA) is an abundant form of the potent phytohormone auxin. It affects many aspects of plant growth and development and also participates in responses to biotic and abiotic stimuli [PMID 15749753, 18541211]. IAA can be conjugated to a number of small molecules, including sugars and amino acids and it can be modified with additional functional groups, including a methyl group. All of these additions, including methylation, can affect the biological activity and biochemical properties of this important hormone [PMID 15749753]. The biological relevance of methyl IAA (MeIAA) is still under investigation. The addition of a methyl group to IAA converts it from an acid to a nonpolar compound and should enable it to cross membranes more easily. [PMID 18467465]. Some experiments suggest that MeIAA is an inactive form of IAA [PMID 18467465]. On the other hand, several studies have shown that the exogenous application of MeIAA can cause auxin-like phenotypic changes in plants, and, in some cases, the phenotypes are even stronger than when IAA is applied directly [PMID 16169896, 17926040]. Therefore, if MeIAA is inactive, this suggests that plants must have adequate levels of MeIAA methylesterase activity to convert exogenously applied MeIAA to IAA. Endogenous MeIAA, like methyl salicylate [PMID 17916738], may be a transport form of the hormone that is moved from its site of production to a site of auxin activity and then transformed into active IAA by methylesterases [PMID 18467465]. MeIAA is difficult to detect in plants [PMID 16169896, 18467465], and this compound only accumulates at very low levels in Arabidopsis [PMID 18367217] however it has been observed in a number of plant species (catalogued in KNApSAcK). In addition, the phenotypic effects caused by changes the levels of IAMT or MES activity in plants argue that this pathway is important for normal plant growth and development [PMID 16169896, 18467465]. Additional work will be needed to clarify the biological role of MeIAA and to identify the taxonomic distribution of this pathway that can reversibly methylate an important regulator of plant growth, development, and environmental response. Please note: Neither MeIAA nor MeIAA methylesterase activity have been experimentally verified in Populus trichocarpa or Picea glauca even though both have active IAA methyltransferases [PMID 17499822, 19369216]. However, it seems likely that the back reaction occurs. Notably, Populus trichocarpa and other Picea species do have predicted proteins with high similarity to the MeIAA methylesterase from Arabidopsis.

Reactions in order:
1. S-adenosyl-L-methionine + (indol-3-yl)acetate => methyl (indol-3-yl)acetate + S-adenosyl-L-homocysteine (EC 2.1.1.278; RXN-9825)
   no enzyme is linked to this step in the database
   follows step 2
2. methyl (indol-3-yl)acetate + H2O => (indol-3-yl)acetate + methanol (EC 3.1.1.1; RXN0A-10711)
   enzyme: carboxylesterase, encoded by Zm00038ab011280, Zm00038ab039270, Zm00038ab039320, Zm00038ab039330, Zm00038ab041170, Zm00038ab046520, Zm00038ab049850, Zm00038ab050210, Zm00038ab068630, Zm00038ab093330, Zm00038ab096250, Zm00038ab101300, Zm00038ab103070, Zm00038ab103120, Zm00038ab103130, Zm00038ab114550, Zm00038ab114570, Zm00038ab119820, Zm00038ab119840, Zm00038ab121940, Zm00038ab122190, Zm00038ab122280, Zm00038ab126500, Zm00038ab126530, Zm00038ab134490, Zm00038ab147070, Zm00038ab149920, Zm00038ab167150, Zm00038ab167160, Zm00038ab182640, Zm00038ab182790, Zm00038ab185330, Zm00038ab189360, Zm00038ab198610, Zm00038ab198620, Zm00038ab205330, Zm00038ab207770, Zm00038ab216890, Zm00038ab225840, Zm00038ab229610, Zm00038ab233260, Zm00038ab242320, Zm00038ab243080, Zm00038ab249320, Zm00038ab277450, Zm00038ab277460, Zm00038ab277500, Zm00038ab281930, Zm00038ab284180, Zm00038ab291320, Zm00038ab294400, Zm00038ab294560, Zm00038ab294570, Zm00038ab298940, Zm00038ab301160, Zm00038ab307140, Zm00038ab307150, Zm00038ab307160, Zm00038ab307180, Zm00038ab307210, Zm00038ab315280, Zm00038ab316520, Zm00038ab322560, Zm00038ab322780, Zm00038ab322810, Zm00038ab322840, Zm00038ab322860, Zm00038ab322870, Zm00038ab322880, Zm00038ab334710, Zm00038ab336770, Zm00038ab336800, Zm00038ab336820, Zm00038ab336830, Zm00038ab337220, Zm00038ab343860, Zm00038ab343870, Zm00038ab346350, Zm00038ab346360, Zm00038ab346380, Zm00038ab346390, Zm00038ab346400, Zm00038ab346460, Zm00038ab350590, Zm00038ab357640, Zm00038ab357820, Zm00038ab358830, Zm00038ab358840, Zm00038ab373760, Zm00038ab388860, Zm00038ab392390, Zm00038ab392430, Zm00038ab399520, Zm00038ab415090, Zm00038ab416930, Zm00038ab428980, Zm00038ab434160, Zm00038ab443720

Genes (98): Zm00038ab011280, Zm00038ab039270, Zm00038ab039320, Zm00038ab039330, Zm00038ab041170, Zm00038ab046520, Zm00038ab049850, Zm00038ab050210, Zm00038ab068630, Zm00038ab093330, Zm00038ab096250, Zm00038ab101300, Zm00038ab103070, Zm00038ab103120, Zm00038ab103130, Zm00038ab114550, Zm00038ab114570, Zm00038ab119820, Zm00038ab119840, Zm00038ab121940, Zm00038ab122190, Zm00038ab122280, Zm00038ab126500, Zm00038ab126530, Zm00038ab134490, Zm00038ab147070, Zm00038ab149920, Zm00038ab167150, Zm00038ab167160, Zm00038ab182640, Zm00038ab182790, Zm00038ab185330, Zm00038ab189360, Zm00038ab198610, Zm00038ab198620, Zm00038ab205330, Zm00038ab207770, Zm00038ab216890, Zm00038ab225840, Zm00038ab229610, Zm00038ab233260, Zm00038ab242320, Zm00038ab243080, Zm00038ab249320, Zm00038ab277450, Zm00038ab277460, Zm00038ab277500, Zm00038ab281930, Zm00038ab284180, Zm00038ab291320, Zm00038ab294400, Zm00038ab294560, Zm00038ab294570, Zm00038ab298940, Zm00038ab301160, Zm00038ab307140, Zm00038ab307150, Zm00038ab307160, Zm00038ab307180, Zm00038ab307210, Zm00038ab315280, Zm00038ab316520, Zm00038ab322560, Zm00038ab322780, Zm00038ab322810, Zm00038ab322840, Zm00038ab322860, Zm00038ab322870, Zm00038ab322880, Zm00038ab334710, Zm00038ab336770, Zm00038ab336800, Zm00038ab336820, Zm00038ab336830, Zm00038ab337220, Zm00038ab343860, Zm00038ab343870, Zm00038ab346350, Zm00038ab346360, Zm00038ab346380, Zm00038ab346390, Zm00038ab346400, Zm00038ab346460, Zm00038ab350590, Zm00038ab357640, Zm00038ab357820, Zm00038ab358830, Zm00038ab358840, Zm00038ab373760, Zm00038ab388860, Zm00038ab392390, Zm00038ab392430, Zm00038ab399520, Zm00038ab415090, Zm00038ab416930, Zm00038ab428980, Zm00038ab434160, Zm00038ab443720
